Organism: Marisediminitalea lipolytica. Proteins placed by automatic annotation (unreviewed entries).

Member: 3-hydroxyisobutyrate dehydrogenase (EC 1.1.1.31). Genes: BFC17_16290 (A0A1E8FGN5)
  3-hydroxy-2-methylpropanoate + NAD(+) = 2-methyl-3-oxopropanoate + NADH + H(+) [RHEA:17681]

Pathway: L-valine degradation (amino-acid degradation) in Marisediminitalea lipolytica.
